5-phospho-alpha-D-ribose 1-diphosphate biosynthesis in Desulfobulbus oligotrophicus

Class: Metabolic intermediate biosynthesis. Proteins placed by automatic annotation (unreviewed entries).

Sub-pathway: 5-phospho-alpha-D-ribose 1-diphosphate from D-ribose 5-phosphate (route I)
Step 1 of 1: ribose-phosphate diphosphokinase (EC 2.7.6.1). Genes: prs (HP555_00130, A0A7T5VAM3)
  D-ribose 5-phosphate + ATP = 5-phospho-alpha-D-ribose 1-diphosphate + AMP + H(+) [RHEA:15609]
